# Enzyme classification > EC_6 ligases > EC_6.1 ligase forming carbon-oxygen bond

Organism: Carica papaya
Source: MapMan bin assignment (PLAZA 5.0)

Genes assigned to this bin (2):
- Cpa.g.c28071.1
- Cpa.g.sc642.1

Identifier: 50.6.1
Parent bin: Enzyme classification > EC_6 ligases
